Exchange and demand reactions in Aeromicrobium marinum DSM 15272
Subsystem of EMBL GEMs Aeromicrobium marinum DSM 15272, a genome-scale metabolic model of Aeromicrobium marinum DSM 15272. It holds 97 reactions.

Boundary reactions, extracellular space, both ways: D-Glucose; H2O; H+; L-Leucine; 4-Aminobenzoate; L-Alanine; Chloride; L-alanine-D-glutamate-meso-2,6-diaminoheptanedioate-D-alanine; L Arabinitol; 4-Aminobutanoate; Acetaldehyde; N-Acetyl-D-glucosamine; Choline; Phosphate; R Acetoin; Acetyl-cystine-bimane; Ammonium; Acetamide; L-Asparagine; L-Glutamine; L-Serine; L-Threonine; L-Arginine; Maltose; N-Acetyl-D-glucosamine(anhydrous)N-Acetylmuramic acid; Fe3+; L-Lysine; Ornithine; Arsenite; Arsenate; Potassium; L-Proline; Cellobiose; Methanol; Alpha Methyl D glucoside; Beta Methylglucoside; Bimane; Benzoate; Calcium; N,N'-diacetylchitobiose; Citrate; Magnesium; Mn2+; Co2+; Zinc; Succinate; CO2; Cu2+; O2; L-Glutamate; Cytidine; Diacetyl; Decanoate (n-C10:0); Dimethyl sulfide; Dimethyl sulfoxide; Hexadecanoate (n-C16:0); Hexadecenoate (n-C16:1); Ethanolamine; Fe2+; Enterochelin; Folate; D-Fructose; D-Gluconate; D-Glucuronate; Glycine betaine; Guanine; Hydrogen sulfide; Protoheme; L-Histidine; 4-Hydroxyphenylacetate; Hypoxanthine; Taurine; Myo-Inositol; Lactose; Maltoheptaose; Melibiose; Undecaprenyl-diphospho-N-acetylmuramoyl-(N-acetylglucosamine)-L-ala-D-glu-meso-2,6-diaminopimeloyl-D-ala-D-ala; Nitric oxide; Octanoate (n-C8:0); (R)-Pantothenate; Propionate (n-C3:0); Putrescine; Sulfate; D-Ribose; Salmochelin-S4-Fe-III; Salmochelin-S4; Sulfur; D-tartrate; Thiamin; Thymidine; Trimethylamine; Trimethylamine N-oxide; Trehalose; Thiosulfate.
Boundary reactions, cytosol, leaves the system: 5'-deoxyribose; Lipoate (protein bound); Siroheme.